Methane metabolism - Cyclobacterium xiamenense
KEGG pathway cxi00680
Organism: Cyclobacterium xiamenense (Prokaryotes > Bacteria > Bacteroidota > Cyclobacterium)
Derived from the reference map by orthology, which does not show that the pathway is active here.
Only part of this genome's gene assignments is listed here.
Class: Metabolism > Energy metabolism

Methane is metabolized principally by methanotrophs and methanogens in the global carbon cycle. Methanotrophs consume methane as the only source of carbon, while methanogens produce methane as a metabolic byproduct. Methylotrophs, which are microorganisms that can obtain energy for growth by oxidizing one-carbon compounds, such as methanol and methane, are situated between methanotrophs and methanogens. Methanogens can obtain energy for growth by converting a limited number of substrates to methane under anaerobic conditions. Three types of methanogenic pathways are known: CO2 to methane, methanol to methane, and acetate to methane. Methanogens use 2-mercaptoethanesulfonate (CoM; coenzyme M) as the terminal methyl carrier in methanogenesis and have four enzymes for CoM biosynthesis. Coenzyme B-Coenzyme M heterodisulfide reductase (Hdr), requiring for the final reaction steps of methanogenic pathway, is divided into two types: cytoplasmic HdrABC in most methanogens and membrane-bound HdrED in Methanosarcina species. In methanotrophs and methyltrophs methane is oxidized to form formaldehyde, which is at the diverging point for further oxidation to CO2 for energy source and assimilation for biosynthesis. There are three pathways that convert formaldehyde to C2 or C3 compounds: serine pathway, ribulose monophosphate pathway, and xylulose monophosphate pathway. The first two pathways are found in prokaryotes and the third is found in yeast. As a special case of methylotrophs, various amines can be used as carbon sources in trimethylamine metabolism.

Serine biosynthesis, glycerate-3P => serine (module M00020, partly present)
(1) 3-Phospho-D-glycerate => 3-Phosphonooxypyruvate. 3-Phospho-D-glycerate + NAD+ <=> 3-Phosphonooxypyruvate + NADH + H+ (R01513, EC 1.1.1.95). Catalysed by D-3-phosphoglycerate dehydrogenase / 2-oxoglutarate reductase: ABWH99_05140, serA (ABWH99_19880).
(2) 3-Phosphonooxypyruvate => O-Phospho-L-serine. O-Phospho-L-serine + 2-Oxoglutarate <=> 3-Phosphonooxypyruvate + L-Glutamate (R04173, EC 2.6.1.52). Catalysed by phosphoserine aminotransferase: ABWH99_02860.
(3) O-Phospho-L-serine => L-Serine. Reaction R00582.

Formaldehyde assimilation, xylulose monophosphate pathway (module M00344, partly present)
(1) Formaldehyde => Glycerone. Reaction R01440.
(2) Glycerone => Glycerone phosphate. Reaction R01011.
(3) Glycerone phosphate <=> D-Fructose 1,6-bisphosphate. D-Fructose 1,6-bisphosphate <=> Glycerone phosphate + D-Glyceraldehyde 3-phosphate (R01068, EC 4.1.2.13). Catalysed by fructose-bisphosphate aldolase, class II: fbaA (ABWH99_18710).
(4) D-Fructose 1,6-bisphosphate => D-Fructose 6-phosphate. D-Fructose 1,6-bisphosphate + H2O <=> D-Fructose 6-phosphate + Orthophosphate (R00762, EC 3.1.3.11). Catalysed by fructose-1,6-bisphosphatase I: fbp (ABWH99_03155).

Further reactions
Glycine => L-Serine. 5,10-Methylenetetrahydrofolate + Glycine + H2O <=> Tetrahydrofolate + L-Serine (R00945, EC 2.1.2.1). Catalysed by glycine hydroxymethyltransferase: glyA (ABWH99_04650).
2-Phospho-D-glycerate <=> Phosphoenolpyruvate. 2-Phospho-D-glycerate <=> Phosphoenolpyruvate + H2O (R00658, EC 4.2.1.11). Catalysed by enolase 1/2/3: eno (ABWH99_21445).
Phosphoenolpyruvate => Oxaloacetate. Orthophosphate + Oxaloacetate <=> H2O + Phosphoenolpyruvate + CO2 (R00345, EC 4.1.1.31). Catalysed by phosphoenolpyruvate carboxylase: ABWH99_08085, ABWH99_12045.
Oxaloacetate => (S)-Malate. (S)-Malate + NAD+ <=> Oxaloacetate + NADH + H+ (R00342, EC 1.1.1.37). Catalysed by malate dehydrogenase: mdh (ABWH99_22760).
Acetate <=> Acetyl-CoA. ATP + Acetate + CoA <=> AMP + Diphosphate + Acetyl-CoA (R00235, EC 6.2.1.1). Catalysed by acetyl-CoA synthetase: acs (ABWH99_02105).
(2R)-3-Sulfolactate => 3-Sulfopyruvate. (2R)-3-Sulfolactate + NAD+ <=> 3-Sulfopyruvate + NADH + H+ (R07136, EC 1.1.1.37). Catalysed by malate dehydrogenase: mdh.
D-Fructose 6-phosphate => D-Fructose 1,6-bisphosphate. ATP + D-Fructose 6-phosphate <=> ADP + D-Fructose 1,6-bisphosphate (R00756, EC 2.7.1.11). Catalysed by 6-phosphofructokinase 1: pfkA (ABWH99_10495), pfkA (ABWH99_20745).
L-Serine => 5,10-Methylenetetrahydromethanopterin. L-Serine + 5,6,7,8-Tetrahydromethanopterin <=> 5,10-Methylenetetrahydromethanopterin + Glycine + H2O (R09099, EC 2.1.2.1). Catalysed by glycine hydroxymethyltransferase: glyA.
2-Phospho-D-glycerate <=> 3-Phospho-D-glycerate (R01518, EC 5.4.2.12). Catalysed by 2,3-bisphosphoglycerate-independent phosphoglycerate mutase: gpmI (ABWH99_04540).
Formaldehyde => Formate. Formaldehyde + NAD+ + H2O <=> Formate + NADH + H+ (R00604, EC 1.2.1.46). Catalysed by glutathione-independent formaldehyde dehydrogenase: fdhA (ABWH99_06140).
